Transport, Outer Membrane Porin in Cryobacterium flavum CGMCC 1 11215
Subsystem of EMBL GEMs Cryobacterium flavum CGMCC 1 11215, a genome-scale metabolic model of Cryobacterium flavum CGMCC 1 11215. It holds 41 reactions and 1 gene.
The model file names no subsystems; reactions are grouped by the subsystem or pathway that their identifiers have in BiGG, VMH, KEGG or MetaCyc, so a group may be only a fragment of its pathway.

reaction | equation | compartment | EC | gene rule | PMID
LalaDgluMdap (tripeptide) transport via diffusion (extracellular to periplasm) | L-alanine-D-glutamate-meso-2,6-diaminoheptanedioate [extracellular space] <=> L-alanine-D-glutamate-meso-2,6-diaminoheptanedioate [periplasm] | several | - | - | -
Acetoacetate transport via diffusion (extracellular to periplasm) | Acetoacetate [extracellular space] <=> Acetoacetate [periplasm] | several | - | - | -
Adenine transport via diffusion (extracellular to periplasm) | Adenine [extracellular space] <=> Adenine [periplasm] | several | - | - | -
Agmatine transport via diffusion (extracellular to periplasm) | Agmatine [extracellular space] <=> Agmatine [periplasm] | several | - | - | -
L-alanine transport via diffusion (extracellular to periplasm) | L-Alanine [extracellular space] <=> L-Alanine [periplasm] | several | - | - | -
GlcNAc-anhMurNAc transport via diffusion (extracellular to periplasm) | N-Acetyl-D-glucosamine(anhydrous)N-Acetylmuramic acid [extracellular space] <=> N-Acetyl-D-glucosamine(anhydrous)N-Acetylmuramic acid [periplasm] | several | - | - | -
L-arabinose transport via diffusion (extracellular to periplasm) | L-Arabinose [extracellular space] <=> L-Arabinose [periplasm] | several | - | - | -
Arsenite transport via diffusion (extracellular to periplasm) | Arsenite [extracellular space] <=> Arsenite [periplasm] | several | - | - | -
L-aspartate transport via diffusion (extracellular to periplasm) | L-Aspartate [extracellular space] <=> L-Aspartate [periplasm] | several | - | - | -
Beta-alanine transport via diffusion (extracellular to periplasm) | Beta-Alanine [extracellular space] <=> Beta-Alanine [periplasm] | several | - | - | -
Cadmium (Cd+2) transport via diffusion (extracellular to periplasm) | Cadmium [extracellular space] <=> Cadmium [periplasm] | several | - | - | -
Choline transport via diffusion (extracellular to periplasm) | Choline [extracellular space] <=> Choline [periplasm] | several | - | - | -
L-carnitine transport via diffusion (extracellular to periplasm) | L-Carnitine [extracellular space] <=> L-Carnitine [periplasm] | several | - | - | -
L-cysteine transport via diffusion (extracellular to periplasm) | L-Cysteine [extracellular space] <=> L-Cysteine [periplasm] | several | - | - | -
D-arabinose transport via diffusion (extracellular to periplasm) | D Arabinose [extracellular space] <=> D Arabinose [periplasm] | several | - | WP_092339095.1 | -
Decanoate transport via diffusion (extracellular to periplasm) | Decanoate (n-C10:0) [extracellular space] <=> Decanoate (n-C10:0) [periplasm] | several | - | - | -
D-serine transport via diffusion (extracellular to periplasm) | D-Serine [extracellular space] <=> D-Serine [periplasm] | several | - | - | -
Iron (II) transport via diffusion (extracellular to periplasm) | Fe2+ [extracellular space] <=> Fe2+ [periplasm] | several | - | - | -
D-fructose transport via diffusion (extracellular to periplasm) | D-Fructose [extracellular space] <=> D-Fructose [periplasm] | several | - | - | -
Glycero-3-phosphoethanolamine transport via diffusion (extracellular to periplasm) | Sn-Glycero-3-phosphoethanolamine [extracellular space] <=> Sn-Glycero-3-phosphoethanolamine [periplasm] | several | - | - | -
Glycerophoglycerol transport via diffusion (extracellular to periplasm) | Glycerophosphoglycerol [extracellular space] <=> Glycerophosphoglycerol [periplasm] | several | - | - | -
Glycero-3-phospho-1-inositol transport via diffusion (extracellular to periplasm) | Sn-Glycero-3-phospho-1-inositol [extracellular space] <=> Sn-Glycero-3-phospho-1-inositol [periplasm] | several | - | - | -
Glucose transport via diffusion (extracellular to periplasm) | D-Glucose [extracellular space] <=> D-Glucose [periplasm] | several | - | - | -
L-glutamine transport via diffusion (extracellular to periplasm) | L-Glutamine [extracellular space] <=> L-Glutamine [periplasm] | several | - | - | -
Glycine betaine transport via diffusion (extracellular to periplasm) | Glycine betaine [extracellular space] <=> Glycine betaine [periplasm] | several | - | - | -
Glycine transport via diffusion (extracellular to periplasm) | Glycine [extracellular space] <=> Glycine [periplasm] | several | - | - | -
Glutathione transport via diffusion (extracellular to periplasm) | Reduced glutathione [extracellular space] <=> Reduced glutathione [periplasm] | several | - | - | -
H2O transport via diffusion (extracellular to periplasm) | H2O [extracellular space] <=> H2O [periplasm] | several | - | none (spontaneous) | -
L-leucine transport via diffusion (extracellular to periplasm) | L-Leucine [extracellular space] <=> L-Leucine [periplasm] | several | - | - | -
Magnesium (Mg+2) transport via diffusion (extracellular to periplasm) | Magnesium [extracellular space] <=> Magnesium [periplasm] | several | - | - | -
Ammonia transport via diffusion (extracellular to periplasm) | Ammonium [extracellular space] <=> Ammonium [periplasm] | several | - | none (spontaneous) | -
Nitrate transport via diffusion (extracellular to periplasm) | Nitrate [extracellular space] <=> Nitrate [periplasm] | several | - | - | -
Octanoate transport via diffusion (extracellular to periplasm) | Octanoate (n-C8:0) [extracellular space] <=> Octanoate (n-C8:0) [periplasm] | several | - | - | -
Ribose transport via diffusion (extracellular to periplasm) | D-Ribose [extracellular space] <=> D-Ribose [periplasm] | several | - | - | -
Shikimate transport via diffusion (extracellular to periplasm) | Shikimate [extracellular space] <=> Shikimate [periplasm] | several | - | - | -
Spermidine transport via diffusion (extracellular to periplasm) | Spermidine [extracellular space] <=> Spermidine [periplasm] | several | - | - | -
Taurine transport via diffusion (extracellular to periplasm) | Taurine [extracellular space] <=> Taurine [periplasm] | several | - | - | -
L-threonine transport via diffusion (extracellular to periplasm) | L-Threonine [extracellular space] <=> L-Threonine [periplasm] | several | - | - | -
UMP transport via diffusion (extracellular to periplasm) | UMP [extracellular space] <=> UMP [periplasm] | several | - | - | -
Uracil transport via diffusion (extracellular to periplasm) | Uracil [extracellular space] <=> Uracil [periplasm] | several | - | - | -
Zinc (Zn+2) transport via diffusion (extracellular to periplasm) | Zinc [extracellular space] <=> Zinc [periplasm] | several | - | - | -